L-lysine biosynthesis via DAP pathway in Afipia broomeae ATCC 49717

Class: Amino-acid biosynthesis. Proteins placed by automatic annotation (unreviewed entries).

Sub-pathway: (S)-tetrahydrodipicolinate from L-aspartate
Step 1 of 4: aspartate kinase (EC 2.7.2.4). Genes: HMPREF9695_03738 (K8PCJ3)
  L-aspartate + ATP = 4-phospho-L-aspartate + ADP [RHEA:23776]
Step 2 of 4: aspartate-semialdehyde dehydrogenase (EC 1.2.1.11). Genes: asd (HMPREF9695_04768, K8P933)
  L-aspartate 4-semialdehyde + phosphate + NADP(+) = 4-phospho-L-aspartate + NADPH + H(+) [RHEA:24284]
Step 3 of 4: 4-hydroxy-tetrahydrodipicolinate synthase (EC 4.3.3.7). Genes: dapA (HMPREF9695_04892, K8NXB4), dapA (HMPREF9695_02173, K8PIZ8)
  L-aspartate 4-semialdehyde + pyruvate = (2S,4S)-4-hydroxy-2,3,4,5-tetrahydrodipicolinate + H2O + H(+) [RHEA:34171]
Step 4 of 4: 4-hydroxy-tetrahydrodipicolinate reductase (EC 1.17.1.8). Genes: dapB (HMPREF9695_04642, K8NWQ0)
  (S)-2,3,4,5-tetrahydrodipicolinate + NADP(+) + H2O = (2S,4S)-4-hydroxy-2,3,4,5-tetrahydrodipicolinate + NADPH + H(+) [RHEA:35331]
  (S)-2,3,4,5-tetrahydrodipicolinate + NAD(+) + H2O = (2S,4S)-4-hydroxy-2,3,4,5-tetrahydrodipicolinate + NADH + H(+) [RHEA:35323]

Sub-pathway: LL-2,6-diaminopimelate from (S)-tetrahydrodipicolinate (succinylase route)
Step 1 of 3: 2,3,4,5-tetrahydropyridine-2,6-dicarboxylate N-succinyltransferase (EC 2.3.1.117). Genes: dapD (HMPREF9695_03611, K8PFP3)
  (S)-2,3,4,5-tetrahydrodipicolinate + succinyl-CoA + H2O = (S)-2-succinylamino-6-oxoheptanedioate + CoA [RHEA:17325]
Step 3 of 3: succinyl-diaminopimelate desuccinylase (EC 3.5.1.18). Genes: dapE (HMPREF9695_03612, K8P8S1)
  N-succinyl-(2S,6S)-2,6-diaminopimelate + H2O = (2S,6S)-2,6-diaminopimelate + succinate [RHEA:22608]

Sub-pathway: DL-2,6-diaminopimelate from LL-2,6-diaminopimelate
Step 1 of 1: diaminopimelate epimerase (EC 5.1.1.7). Genes: dapF (HMPREF9695_04788, K8P949)
  (2S,6S)-2,6-diaminopimelate = meso-2,6-diaminopimelate [RHEA:15393]

Sub-pathway: L-lysine from DL-2,6-diaminopimelate
Step 1 of 1: diaminopimelate decarboxylase (EC 4.1.1.20). Genes: lysA (HMPREF9695_00108, K8PHI3)
  meso-2,6-diaminopimelate + H(+) = L-lysine + CO2 [RHEA:15101]
